RNA processing > mRNA silencing > miRNA pathway > DCL1-HYL1 miRNA biogenesis complex > component SERRATE
Oryza sativa ssp. japonica, MapMan bin assignment (PLAZA 5.0)

Identifier: 16.9.2.1.3
Parent bin: RNA processing > mRNA silencing > miRNA pathway > DCL1-HYL1 miRNA biogenesis complex

Genes assigned to this bin (3):
- LOC4328304 (serrate RNA effector molecule)
- LOC4346039 (serrate RNA effector molecule)
- LOC9270793 (serrate RNA effector molecule)
